abscisic acid degradation by glucosylation

Organism: Corchorus capsularis
Source: CcapsularisCyc enzyme list, placed on PMN pathways by enzyme name (computationally predicted pathway/genome database)

Identifier: PWY-5272
Synonyms: abscisic acid inactivation; abscisic acid degradation II; ABA conjugation pathway; abscisic acid conjugation pathway
Pathway class: Abscisic Acid Degradation; Metabolite Interconversion
Linked pathways: 2-cis-abscisate -> abscisic acid biosynthesis
Expected taxonomic range: Embryophyta
Evidence in the reference record: author statement, experimental
References: PMID 15862093, 12114582

Summary (from the reference record of this pathway):
General Information: The plant hormone abscisic acid (ABA) is involved in the regulation of several crucial physiological and developmental processes in plants, as well as in the adaptative responses to environmental stresses. The regulation of these processes hinges on the size of the bioactive ABA pool. This pool is thought to be maintained through a finely tuned equilibrium between ABA biosynthesis and catabolism. Among the ABA catabolic pathways, the 8'-hydroxylation pathway leading to the formation of phaseic acid (PA) appears to be the major regulation point. Another important ABA catabolic route operates through the conjugation of ABA (or its hydroxylated derivatives such as PA) with glucose. One of the most widespread conjugates is β-D-glucopyranosyl abscisate (ABA-GE) [PMID 16662451]. ABA conjugates are thought to be physiologically inactive and to accumulate in vacuoles as the plant matures [PMID 16664479]. Recently, however, ABA-GE was postulated to be involved in the long-distance transport of ABA through the vascular system [PMID 11741037]. About this pathway: The glucosylation of ABA to form ABA-GE has been shown to be catalyzed by a number of glucosyltransferases from Adzuki bean and Arabidopsis thaliana [PMID 12114582]. These enzymes require UDP-glucose as substrate for the reaction. They tend to be able to use a variety of substrates such as indole-3-acetate or trans-cinnamate. The existence of a β-glucosidase able to catalyze the release of ABA from ABA-GE has been reported in crude extracts of barley leaves, more specifically in the intercellular washing fluid [PMID 10948220].

Reactions in order:
1. UDP-α-D-glucose + 2-cis-abscisate => β-D-glucopyranosyl abscisate + UDP (EC 2.4.1.263; RXN-8155)
   enzyme: abscisic acid glucosyltransferase, encoded by CCACVL1_26446, CCACVL1_26450, CCACVL1_17032, CCACVL1_29934
   follows step 2
2. β-D-glucopyranosyl abscisate + H2O => 2-cis-abscisate + D-glucopyranose + H+ (EC 3.2.1.175; RXN-11469)
   no enzyme is linked to this step in the database

Genes (4): CCACVL1_26446, CCACVL1_26450, CCACVL1_17032, CCACVL1_29934
